seleno-amino acid detoxification and volatilization III in Hypericibacter adhaerens
Subsystem of Hypericibacter-adhaerens (paromita98/RECONSTRUCTION-OF-GENOME-SCALE-METABOLIC-MODEL), a genome-scale metabolic model of Hypericibacter adhaerens. It holds 4 reactions and 9 genes.

reaction | equation | compartment | EC | gene rule | PMID
L-methionine methanethiol-lyase (deaminating;2-oxobutanoate-forming) | H2O + L-Methionine → NH3 + MTTL + 2-Oxobutyrate | cytosol | 4.4.1.11 | NZ_CP042582_1_2001709_2000567 or NZ_CP042582_1_2053017_2051752 or NZ_CP042582_1_2345528_2344353 or NZ_CP042582_1_3045948_3047219 or NZ_CP042582_1_3414638_3413553 or NZ_CP042582_1_4412798_4411539 or NZ_CP042582_1_4787369_4786146 or NZ_CP042582_1_4916382_4915234 | -
Selenomethionine methanethiol-lyase (deaminating) | H2O + Selenomethionine ⇌ NH3 + 2-Oxobutyrate + Methaneselenol | cytosol | 4.4.1.11 | NZ_CP042582_1_2001682_2000567 or NZ_CP042582_1_2053017_2051752 or NZ_CP042582_1_2345528_2344353 or NZ_CP042582_1_3045948_3047219 or NZ_CP042582_1_3414638_3413553 or NZ_CP042582_1_4412798_4411539 or NZ_CP042582_1_4787369_4786146 or NZ_CP042582_1_4916382_4915234 | -
L-methionine methanethiol-lyase | L-Methionine ⇌ MTTL + 2-Aminobut-2-enoate | cytosol | 4.4.1.11 | NZ_CP042582_1_2001709_2000567 or NZ_CP042582_1_2053017_2051752 or NZ_CP042582_1_2345528_2344353 or NZ_CP042582_1_3045948_3047219 or NZ_CP042582_1_3414638_3413553 or NZ_CP042582_1_4412798_4411539 or NZ_CP042582_1_4787369_4786146 or NZ_CP042582_1_4916382_4915234 | -
2-Aminobut-2-enoate aminohydrolase (spontaneous) | H2O + 2-Aminobut-2-enoate → NH3 + 2-Oxobutyrate | cytosol | 4.4.1.2 | NZ_CP042582_1_2001682_2000567 or NZ_CP042582_1_2053017_2051752 or NZ_CP042582_1_2345528_2344353 or NZ_CP042582_1_3045948_3047219 or NZ_CP042582_1_3414638_3413553 or NZ_CP042582_1_4412798_4411539 or NZ_CP042582_1_4787369_4786146 or NZ_CP042582_1_4916382_4915234 | -